# Coenzyme metabolism > tetrahydrofolate metabolism > pterin biosynthesis > dihydroneopterin aldolase

Organism: Secale cereale
Source: MapMan bin assignment (PLAZA 5.0)

Genes assigned to this bin (3):
- GWHGASIY039130
- GWHGASIY000460
- GWHGASIY000451

Identifier: 7.5.2.3
Parent bin: Coenzyme metabolism > tetrahydrofolate metabolism > pterin biosynthesis
